A KEGG organism pathway
Organism: Cytobacillus gottheilii (Prokaryotes > Bacteria > Bacilli > Cytobacillus)
The steps and any description are KEGG's general ones. This genome's genes are matched to them by orthology.
Only part of this genome's gene assignments is listed here.

Genes:
icd (J1899_16785): NADP-dependent isocitrate dehydrogenase [K00031; EC 1.1.1.42]
J1899_14575: hydroxymethylglutaryl-CoA lyase [K01640; EC 4.1.3.4]
J1899_07110: fatty acid--CoA ligase family protein [K01897; EC 6.2.1.3]
J1899_16550: long-chain-fatty-acid--CoA ligase [K01897; EC 6.2.1.3]
J1899_03860: catalase [K03781; EC 1.11.1.6]
J1899_04365: catalase [K03781; EC 1.11.1.6]
katA (J1899_11425): catalase KatA [K03781; EC 1.11.1.6]
J1899_13075: catalase [K03781; EC 1.11.1.6]
J1899_14430: superoxide dismutase [K04564; EC 1.15.1.1]
J1899_15200: superoxide dismutase [K04564; EC 1.15.1.1]
J1899_18060: superoxide dismutase family protein [K04565; EC 1.15.1.1]

Name of this pathway: Peroxisome - Cytobacillus gottheilii
KEGG pathway cgot04146
Class: Cellular Processes > Transport and catabolism
